Amino acids and related molecules in Cellulomonas cellasea DSM 20118
Subsystem of EMBL GEMs Cellulomonas cellasea DSM 20118, a genome-scale metabolic model of Cellulomonas cellasea DSM 20118. It holds 3 reactions and 3 genes.
The model file names no subsystems; reactions are grouped by the subsystem or pathway that their identifiers have in BiGG, VMH, KEGG or MetaCyc, so a group may be only a fragment of its pathway.

reaction | equation | compartment | EC | gene rule | PMID
Arginase | L-Arginine + H2O => Urea + L Ornithine | cytosol | 3.5.3.1 | WP_052103878.1 | -
Ornithine transaminase | 2-Oxoglutarate + L Ornithine => L-Glutamate + L-Glutamate 5-semialdehyde | cytosol | 2.6.1.13 | WP_034626301.1 | -
Gamma glutamyltransferase | Reduced glutathione + H2O <=> Cys-Gly + L-Glutamate | extracellular space | 3.4.19, 3.4.19.13 | WP_034624652.1 | -